MapMan bin: Chromatin organisation > nucleosome remodeling > SWI/SNF chromatin remodeling complexes > plant-specific components > component LUH
Species: Populus trichocarpa
Database: MapMan bin assignment (PLAZA 5.0)
Identifier: 12.4.1.3.4
Parent bin: Chromatin organisation > nucleosome remodeling > SWI/SNF chromatin remodeling complexes > plant-specific components

Genes assigned to this bin (6):
- LOC18107497 (transcriptional corepressor LEUNIG)
- LOC7456789 (transcriptional corepressor LEUNIG)
- LOC7460510 (transcriptional corepressor LEUNIG_HOMOLOG)
- LOC7471138 (transcriptional corepressor LEUNIG_HOMOLOG)
- LOC7493206 (transcriptional corepressor LEUNIG_HOMOLOG)
- LOC7495746 (transcriptional corepressor LEUNIG)
